# Terpenoid backbone biosynthesis - Clostridium argentinense
KEGG pathway carg00900
Organism: Clostridium argentinense (Prokaryotes > Bacteria > Clostridia > Clostridium)
Genes are placed on KEGG's reference pathway by orthology. The organism may not use every step.
Class: Metabolism > Metabolism of terpenoids and polyketides

Terpenoids, also known as isoprenoids, are a large class of natural products consisting of isoprene (C5) units. There are two biosynthetic pathways, the mevalonate pathway and the non-mevalonate pathway or the MEP/DOXP pathway, for the terpenoid building blocks: isopentenyl diphosphate (IPP) and dimethylallyl diphosphate (DMAPP). The action of prenyltransferases then generates higher-order building blocks: geranyl diphosphate (GPP), farsenyl diphosphate (FPP), and geranylgeranyl diphosphate (GGPP), which are the precursors of monoterpenoids (C10), sesquiterpenoids (C15), and diterpenoids (C20), respectively. Condensation of these building blocks gives rise to the precursors of sterols (C30) and carotenoids (C40). The MEP/DOXP pathway is absent in higher animals and fungi, but in green plants the MEP/DOXP and mevalonate pathways co-exist in separate cellular compartments. The MEP/DOXP pathway, operating in the plastids, is responsible for the formation of essential oil monoterpenes and linalyl acetate, some sesquiterpenes, diterpenes, and carotenoids and phytol. The mevalonate pathway, operating in the cytosol, gives rise to triterpenes, sterols, and most sesquiterpenes.

## C5 isoprenoid biosynthesis, non-mevalonate pathway (module M00096, partly present)
(1) D-Glyceraldehyde 3-phosphate + Pyruvate <=> 1-Deoxy-D-xylulose 5-phosphate. Pyruvate + D-Glyceraldehyde 3-phosphate <=> 1-Deoxy-D-xylulose 5-phosphate + CO2 (R05636, EC 2.2.1.7). Catalysed by 1-deoxy-D-xylulose-5-phosphate synthase: RSJ17_12310.
(2) 1-Deoxy-D-xylulose 5-phosphate => 2-C-Methyl-D-erythritol 4-phosphate. 2-C-Methyl-D-erythritol 4-phosphate + NADP+ <=> 1-Deoxy-D-xylulose 5-phosphate + NADPH + H+ (R05688, EC 1.1.1.267). Catalysed by 1-deoxy-D-xylulose-5-phosphate reductoisomerase: RSJ17_14410.
(3) 2-C-Methyl-D-erythritol 4-phosphate => 4-(Cytidine 5'-diphospho)-2-C-methyl-D-erythritol. 2-C-Methyl-D-erythritol 4-phosphate + CTP <=> 4-(Cytidine 5'-diphospho)-2-C-methyl-D-erythritol + Diphosphate (R05633, EC 2.7.7.60). Catalysed by 2-C-methyl-D-erythritol 4-phosphate cytidylyltransferase: RSJ17_03515.
(4) 4-(Cytidine 5'-diphospho)-2-C-methyl-D-erythritol => 2-Phospho-4-(cytidine 5'-diphospho)-2-C-methyl-D-erythritol. 4-(Cytidine 5'-diphospho)-2-C-methyl-D-erythritol + ATP <=> 2-Phospho-4-(cytidine 5'-diphospho)-2-C-methyl-D-erythritol + ADP (R05634, EC 2.7.1.148). Catalysed by 4-diphosphocytidyl-2-C-methyl-D-erythritol kinase: RSJ17_21300.
(5) 2-Phospho-4-(cytidine 5'-diphospho)-2-C-methyl-D-erythritol => 2-C-Methyl-D-erythritol 2,4-cyclodiphosphate. 2-Phospho-4-(cytidine 5'-diphospho)-2-C-methyl-D-erythritol <=> 2-C-Methyl-D-erythritol 2,4-cyclodiphosphate + CMP (R05637, EC 4.6.1.12). Catalysed by 2-C-methyl-D-erythritol 2,4-cyclodiphosphate synthase: RSJ17_00660.
(6) 2-C-Methyl-D-erythritol 2,4-cyclodiphosphate => 1-Hydroxy-2-methyl-2-butenyl 4-diphosphate. 2-C-Methyl-D-erythritol 2,4-cyclodiphosphate + 2 Reduced ferredoxin <=> 1-Hydroxy-2-methyl-2-butenyl 4-diphosphate + H2O + 2 Oxidized ferredoxin (R08689, EC 1.17.7.1). Catalysed by (E)-4-hydroxy-3-methylbut-2-enyl-diphosphate synthase: RSJ17_14400. Alternatively: 1-Hydroxy-2-methyl-2-butenyl 4-diphosphate + H2O + Oxidized flavodoxin <=> 2-C-Methyl-D-erythritol 2,4-cyclodiphosphate + Reduced flavodoxin (R10859, EC 1.17.7.3). Catalysed by (E)-4-hydroxy-3-methylbut-2-enyl-diphosphate synthase: RSJ17_14400.
(7) 1-Hydroxy-2-methyl-2-butenyl 4-diphosphate => Isopentenyl diphosphate. Reaction R05884. No gene is listed for this step.
(8) Isopentenyl diphosphate <=> Dimethylallyl diphosphate. Reaction R01123. No gene is listed for this step.

## C10-C20 isoprenoid biosynthesis, bacteria (module M00364, partly present)
(1) Dimethylallyl diphosphate + Isopentenyl diphosphate => Geranyl diphosphate. Dimethylallyl diphosphate + Isopentenyl diphosphate <=> Diphosphate + Geranyl diphosphate (R01658, EC 2.5.1.1). Catalysed by geranylgeranyl diphosphate synthase, type II: RSJ17_12325.
(2) Geranyl diphosphate + Isopentenyl diphosphate => trans,trans-Farnesyl diphosphate. Geranyl diphosphate + Isopentenyl diphosphate <=> Diphosphate + trans,trans-Farnesyl diphosphate (R02003, EC 2.5.1.10). Catalysed by geranylgeranyl diphosphate synthase, type II: RSJ17_12325.
(3) trans,trans-Farnesyl diphosphate + Isopentenyl diphosphate => Geranylgeranyl diphosphate. trans,trans-Farnesyl diphosphate + Isopentenyl diphosphate <=> Diphosphate + Geranylgeranyl diphosphate (R02061, EC 2.5.1.29). Catalysed by geranylgeranyl diphosphate synthase, type II: RSJ17_12325.

## Further reactions
* Acetyl-CoA <=> Acetoacetyl-CoA. 2 Acetyl-CoA <=> CoA + Acetoacetyl-CoA (R00238, EC 2.3.1.9). Catalysed by acetyl-CoA C-acetyltransferase: RSJ17_07515.
* trans,trans-Farnesyl diphosphate => di-trans,poly-cis-Undecaprenyl diphosphate. trans,trans-Farnesyl diphosphate + 8 Isopentenyl diphosphate <=> di-trans,poly-cis-Undecaprenyl diphosphate + 8 Diphosphate (R06447, EC 2.5.1.31). Catalysed by undecaprenyl diphosphate synthase: RSJ17_07270, RSJ17_14425.

## Other genes on the map
* RSJ17_12100: 4-hydroxy-3-methylbut-2-enyl diphosphate reductase [K02945]
